# Cell cycle organisation > DNA replication > elongation > single-stranded-DNA binding RPA complex > component RPA2

Organism: Punica granatum
Source: MapMan bin assignment (PLAZA 5.0)

Genes assigned to this bin (2):
- PGR044G1401
- PGR147G0008

Identifier: 13.2.3.5.2
Parent bin: Cell cycle organisation > DNA replication > elongation > single-stranded-DNA binding RPA complex
